Organism: Magnolia biondii
Source: MapMan bin assignment (PLAZA 5.0)

Salvage phytyl-diphosphate (1):
MBI06_g08519_MAGBIO

Isochorismate synthase (1):
MBI11_g14660_MAGBIO

Multifunctional protein (1):
MBI14_g11750_MAGBIO

2-succinylbenzoate:CoA ligase (1):
MBI18_g11293_MAGBIO

1,4-dihydroxy-2-naphthoyl-CoA synthase (1):
MBI16_g27083_MAGBIO

1,4-dihydroxy-2-naphthoyl-CoA thioesterase (3):
MBI19_g04833_MAGBIO MBI18_g39667_MAGBIO MBI19_g23444_MAGBIO

1,4-dihydroxy-2-naphtoate-phytyltransferase (1):
MBI05_g05612_MAGBIO

MapMan bin: Coenzyme metabolism > phylloquinone biosynthesis
Identifier: 7.14
Parent bin: Coenzyme metabolism
Child terms with annotated genes: Coenzyme metabolism > phylloquinone biosynthesis > salvage phytyl-diphosphate biosynthesis (1); Coenzyme metabolism > phylloquinone biosynthesis > isochorismate synthase (ICS) (1); Coenzyme metabolism > phylloquinone biosynthesis > multifunctional phylloquinone biosynthesis protein (PHYLLO) (1); Coenzyme metabolism > phylloquinone biosynthesis > 2-succinylbenzoate:CoA ligase (MenE) (1); Coenzyme metabolism > phylloquinone biosynthesis > 1,4-dihydroxy-2-naphthoyl-CoA synthase (MenB/DHNS) (1); Coenzyme metabolism > phylloquinone biosynthesis > 1,4-dihydroxy-2-naphthoyl-CoA thioesterase (MenH/DHNAT) (3); Coenzyme metabolism > phylloquinone biosynthesis > 1,4-dihydroxy-2-naphtoate-phytyltransferase (MenA/ABC4) (1)
